NADH dehydrogenase in alpha proteobacterium HIMB5

Genome GCA_000299095.1 (Alphaproteobacteria); 15 of 15 orthologous groups present.

- NuoB, NADH:ubiquinone oxidoreductase 20 kD subunit (chain B) or related Fe-S oxidoreductase (COG0377; EC 7.1.1.2): HIMB5_00005420 (AFS47307.1, 171 aa)
- NuoD, NADH:ubiquinone oxidoreductase 49 kD subunit (chain D) (COG0649; EC 7.1.1.2): HIMB5_00005440 (AFS47309.1, 391 aa)
- NuoK, NADH:ubiquinone oxidoreductase subunit 11 or 4L (chain K) (COG0713; EC 7.1.1.2): HIMB5_00005510 (AFS47316.1, 103 aa)
- NuoA, NADH:ubiquinone oxidoreductase subunit 3 (chain A) (COG0838; EC 7.1.1.2): HIMB5_00005410 (AFS47306.1, 122 aa)
- NuoJ, NADH:ubiquinone oxidoreductase subunit 6 (chain J) (COG0839; EC 7.1.1.2): HIMB5_00005500 (AFS47315.1, 210 aa)
- NuoC, NADH:ubiquinone oxidoreductase 27 kD subunit (chain C) (COG0852; EC 7.1.1.2): HIMB5_00005430 (AFS47308.1, 201 aa)
- NuoH, NADH:ubiquinone oxidoreductase subunit 1 (chain H) (COG1005; EC 7.1.1.2): HIMB5_00005480 (AFS47313.1, 332 aa)
- NuoN, NADH:ubiquinone oxidoreductase subunit 2 (chain N) (COG1007; EC 7.1.1.2): HIMB5_00005540 (AFS47319.1, 472 aa)
- NuoM, NADH:ubiquinone oxidoreductase subunit 4 (chain M) (COG1008; EC 7.1.1.2): HIMB5_00005530 (AFS47318.1, 491 aa)
- NuoL, Membrane H+-translocase/NADH:ubiquinone oxidoreductase subunit 5 (chain L)/Multisubunit Na+/H+ antiporter, MnhA subunit (COG1009; EC 7.1.1.2): HIMB5_00005520 (AFS47317.1, 636 aa)
- NuoG, NADH dehydrogenase/NADH:ubiquinone oxidoreductase 75 kD subunit (chain G) (COG1034; EC 7.1.1.2): HIMB5_00005470 (AFS47312.1, 679 aa)
- NuoI, Formate hydrogenlyase subunit 6/NADH:ubiquinone oxidoreductase 23 kD subunit (chain I) (COG1143; EC 7.1.1.2): HIMB5_00005490 (AFS47314.1, 161 aa)
- NuoF, NADH:ubiquinone oxidoreductase, NADH-binding 51 kD subunit (chain F) (COG1894; EC 7.1.1.2): HIMB5_00002640 (AFS47033.1, 551 aa), HIMB5_00005460 (AFS47311.1, 443 aa)
- NuoE, NADH:ubiquinone oxidoreductase 24 kD subunit (chain E) (COG1905; EC 7.1.1.2): HIMB5_00002640 (AFS47033.1, 551 aa), HIMB5_00005450 (AFS47310.1, 202 aa)
- NDUFA12, NADH:ubiquinone oxidoreductase NDUFA12 subunit (Leigh syndrome) (COG3761): HIMB5_00003070 (AFS47076.1, 119 aa)
